4 hydroxyphenylacetate catabolism in Komagataeibacter xylinus E25
Subsystem of EMBL GEMs Komagataeibacter xylinus E25, a genome-scale metabolic model of Komagataeibacter xylinus E25. It holds 4 reactions and 4 genes.
The model file names no subsystems; reactions are grouped by the subsystem or pathway that their identifiers have in BiGG, VMH, KEGG or MetaCyc, so a group may be only a fragment of its pathway.

reaction | equation | compartment | EC | gene rule | PMID
HPA3MO: 4 hydroxyphenylacetate 3 monooxygenase nadh | H+ + Nicotinamide adenine dinucleotide - reduced + O2 + 4-Hydroxyphenylacetate → H2O + Nicotinamide adenine dinucleotide + 3-4-Dihydroxyphenylacetate | cytosol | 1.14.14.9 | WP_025438110.1 or WP_025438111.1 or WP_025440090.1 or (WP_025438110.1 and WP_025438111.1) | -
DHPDO: 3 4 dihydroxyphenylacetate 2 3 dioxygenase | O2 + 3-4-Dihydroxyphenylacetate → H+ + 2-Hydroxy-5-carboxymethylmuconate-Semialdehyde | cytosol | 1.13.11.15 | - | -
CMCMSAD: 4 carboxy 2 hydroxymuconate 6 semialdehyde dehydrogenase | H2O + Nicotinamide adenine dinucleotide + 2-Hydroxy-5-carboxymethylmuconate-Semialdehyde → 2 H+ + Nicotinamide adenine dinucleotide - reduced + 5-Carboxymethyl-2-hydroxymuconate | cytosol | 1.2.1.60 | - | -
OPTCCL: 5 carboxy 2 oxohept 3 enedioate decarboxylation | H+ + 5-Carboxy-2-oxohept-3-enedioate → CO2 + 2-Hydroxyhepta-2-4-dienedioate | cytosol | - | WP_038507799.1 | -

Genes: WP_025438110.1, WP_025438111.1, WP_025440090.1, WP_038507799.1